UMP biosynthesis via salvage pathway in Eremococcus coleocola ACS-139-V-Col8

Class: Pyrimidine metabolism. Proteins placed by automatic annotation (unreviewed entries).

Sub-pathway: UMP from uracil
Step 1 of 1: uracil phosphoribosyltransferase (EC 2.4.2.9). Genes: upp (HMPREF9257_1366, E4KP79)
  UMP + diphosphate = 5-phospho-alpha-D-ribose 1-diphosphate + uracil [RHEA:13017]

Sub-pathway: UMP from uridine
Step 1 of 1: uridine/cytidine kinase (EC 2.7.1.48). Genes: udk (HMPREF9257_1294, E4KP11)
  uridine + ATP = UMP + ADP + H(+) [RHEA:16825]
  cytidine + ATP = CMP + ADP + H(+) [RHEA:24674]
